MAPK signaling pathway - yeast - Candida tropicalis
KEGG pathway ctp04011
Organism: Candida tropicalis (Eukaryotes > Fungi > Ascomycetes > Pichiomycetes)
The steps and any description are KEGG's general ones. This genome's genes are matched to them by orthology.
Class: Environmental Information Processing > Signal transduction

Interactions and regulation (reference wiring, genes placed by orthology)
- Key: -> activation, -| inhibition, => induced expression, =| repressed expression, --- binding, -+- dissociation, ..> indirect effect, -/- lost interaction, ... state change.
- CTRG_04755 [MFAL] -> CTRG_00685 [STE2]
- CTRG_00685 [STE2] -> CTRG_06128 [GPA1]
- CTRG_06128 [GPA1] -+- the complex of CTRG_05075 [GNG] + CTRG_01573 [GNB1]
- the complex of CTRG_05075 [GNG] + CTRG_01573 [GNB1] -> CTRG_04938 [FAR1]; the complex of CTRG_05444 [PAK1] + CTRG_03317 [CLA4]
- CTRG_04938 [FAR1] --- CTRG_05313 [CDC24]
- CTRG_05313 [CDC24] -> CTRG_03158 [CDC42]
- CTRG_03158 [CDC42] -> the complex of CTRG_05444 [PAK1] + CTRG_03317 [CLA4]; CTRG_03570 [BNI1]
- CTRG_01819 [CSNK1]/CTRG_02461 [CSNK1] -| CTRG_00685 [STE2]; CTRG_04808 [STE3] (phosphorylation)
- CTRG_04808 [STE3] -> CTRG_06128 [GPA1]
- CTRG_01844 [NEDD4] -| CTRG_00685 [STE2]; CTRG_04808 [STE3] (ubiquitination)
- CTRG_03200 [SST2] -| CTRG_06128 [GPA1]
- CTRG_00241 [RGA1_2] -| CTRG_03158 [CDC42]
- CTRG_00163 [BEM3] -| CTRG_03158 [CDC42]
- CTRG_00185 [BEM1] --- CTRG_03158 [CDC42]; the complex of CTRG_05444 [PAK1] + CTRG_03317 [CLA4]; CTRG_05313 [CDC24]
- CTRG_05444 [PAK1] -> CTRG_01284 [STE11] (phosphorylation)
- CTRG_01284 [STE11] -> CTRG_00710 [STE7] (phosphorylation)
- CTRG_00710 [STE7] -> CTRG_03810 [ERK]/CTRG_00659 [ERK] (phosphorylation)
- CTRG_03810 [ERK]/CTRG_00659 [ERK] -> CTRG_03570 [BNI1]; CTRG_04159 [STE12]; CTRG_04938 [FAR1] (phosphorylation)
- CTRG_04938 [FAR1] -| CTRG_00650 [CDC28]
- CTRG_04159 [STE12] --- CTRG_04896 [MCM1]
- CTRG_04159 [STE12] => CTRG_03483 [FUS1]
- CTRG_02391 [STE50] --- CTRG_01284 [STE11]
- CTRG_05820 [PTP2_3] -| CTRG_03810 [ERK]/CTRG_00659 [ERK] (dephosphorylation)
- CTRG_03358 [MSG5] -| CTRG_03810 [ERK]/CTRG_00659 [ERK] (dephosphorylation)
- CTRG_03523 [PDPK1]/CTRG_03004 [PDPK1] -> CTRG_02299 [PRKCA] (phosphorylation)
- CTRG_02299 [PRKCA] -> CTRG_05218 [BCK1] (phosphorylation)
- CTRG_05218 [BCK1] -> CTRG_01530 [MKK1_2] (phosphorylation)
- CTRG_01530 [MKK1_2] -> CTRG_01071 [MAPK7] (phosphorylation)
- CTRG_01071 [MAPK7] -> CTRG_00027 [RLM1] (phosphorylation)
- CTRG_01071 [MAPK7] -> CTRG_01860 [PAF1]; the complex of CTRG_04585 [SWI4] + CTRG_03219 [SWI6]
- CTRG_01071 [MAPK7] -| CTRG_05505 [MIH1] (indirect effect)
- CTRG_05505 [MIH1] -> the complex of CTRG_00650 [CDC28] + CTRG_01233 [CLB2] (dephosphorylation)
- CTRG_01860 [PAF1] => CTRG_04660 [1,3-beta-glucan synthase] group (CTRG_04660 [1,3-beta-glucan synthase], CTRG_04661 [1,3-beta-glucan synthase], CTRG_00996 [1,3-beta-glucan synthase], CTRG_04806 [1,3-beta-glucan synthase])
- CTRG_00027 [RLM1] => CTRG_04660 [1,3-beta-glucan synthase] group
- CTRG_05820 [PTP2_3] -| CTRG_01071 [MAPK7] (dephosphorylation)
- CTRG_03358 [MSG5] -| CTRG_01071 [MAPK7] (dephosphorylation)
- CTRG_02322 [WSC]/CTRG_02786 [WSC] -> CTRG_01178 [ROM1_2]
- CTRG_01178 [ROM1_2] -> CTRG_00817 [RHOA]
- CTRG_00817 [RHOA] -> CTRG_02299 [PRKCA]; the complex of CTRG_01075 [BNR1] + CTRG_03570 [BNI1]
- CTRG_04710 [TUS1] -> CTRG_00817 [RHOA]
- CTRG_04965 [BEM2] -| CTRG_00817 [RHOA]
- CTRG_04949 [SAC7] -| CTRG_00817 [RHOA]
- CTRG_03552 [SPA2] -> CTRG_01530 [MKK1_2]; CTRG_01071 [MAPK7]
- CTRG_03219 [SWI6] => CTRG_04660 [1,3-beta-glucan synthase] group
- CTRG_03272 [SHO1] -> CTRG_03158 [CDC42]
- CTRG_03272 [SHO1] --- CTRG_01284 [STE11]; CTRG_02391 [STE50]; CTRG_02256 [PBS2]
- CTRG_03158 [CDC42] -> the complex of CTRG_03317 [CLA4] + CTRG_05444 [PAK1]
- CTRG_03158 [CDC42] --- CTRG_02391 [STE50]
- the complex of CTRG_03317 [CLA4] + CTRG_05444 [PAK1] -> CTRG_01284 [STE11] (phosphorylation)
- CTRG_01284 [STE11] -> CTRG_02256 [PBS2] (phosphorylation)
- CTRG_02256 [PBS2] -> CTRG_01181 [P38] (phosphorylation)
- CTRG_01181 [P38] -> CTRG_04439 [HOT1]; CTRG_03253 [MSN2_4] (phosphorylation)
- CTRG_01181 [P38] -| CTRG_04352 [SKO1]; CTRG_05974 [HSL1] (phosphorylation)
- CTRG_03253 [MSN2_4] --- CTRG_04896 [MCM1]
- CTRG_03253 [MSN2_4] => CTRG_04203 [katE]
- CTRG_04439 [HOT1] => CTRG_02898 [GPD1]/CTRG_02011 [GPD1]
- CTRG_04352 [SKO1] -| CTRG_05402 [GRE2] group (CTRG_05402 [GRE2], CTRG_01907 [GRE2], CTRG_04880 [GRE2], CTRG_05017 [GRE2], CTRG_01788 [GRE2], CTRG_01555 [GRE2], CTRG_01886 [GRE2], CTRG_01888 [GRE2], CTRG_00858 [GRE2], CTRG_01539 [GRE2], CTRG_01889 [GRE2]) (expression)
- CTRG_05974 [HSL1] -| CTRG_03357 [SWE1]
- CTRG_03357 [SWE1] -| the complex of CTRG_00650 [CDC28] + CTRG_01233 [CLB2] (phosphorylation)
- CTRG_03173 [OPY2] --- CTRG_02391 [STE50]
- CTRG_00987 [SLN1] -> CTRG_05488 [YPD1] (phosphorylation)
- CTRG_05488 [YPD1] -| CTRG_03669 [SSK1] (phosphorylation)
- CTRG_03669 [SSK1] -> CTRG_02206 [SSK2] (phosphorylation)
- CTRG_02206 [SSK2] -> CTRG_02256 [PBS2] (phosphorylation)
- CTRG_03495 [PTC1] -| CTRG_01181 [P38] (dephosphorylation)
- CTRG_05820 [PTP2_3] -| CTRG_01181 [P38] (dephosphorylation)
- CTRG_03272 [SHO1] -> CTRG_05313 [CDC24]
- CTRG_03158 [CDC42] -> CTRG_05444 [PAK1]; CTRG_04785 [YWHAE]
- CTRG_04785 [YWHAE] -> CTRG_05444 [PAK1]
- CTRG_02391 [STE50] -> CTRG_01284 [STE11]
- CTRG_03173 [OPY2] -> CTRG_02391 [STE50]
- CTRG_04159 [STE12] --- CTRG_02294 [TEAD]; CTRG_00530 [MSS11]

Genes
- CTRG_04755: predicted protein [K11234]
- CTRG_00685: predicted protein [K11213]
- CTRG_04808: hypothetical protein [K04627]
- CTRG_01819: casein kinase I isoform delta [K02218; EC 2.7.11.1]
- CTRG_02461: casein kinase I isoform gamma-1 [K02218; EC 2.7.11.1]
- CTRG_01844: E3 ubiquitin--protein ligase RSP5 [K10591; EC 2.3.2.26]
- CTRG_06128: guanine nucleotide-binding protein alpha subunit [K19860]
- CTRG_01573: hypothetical protein [K04536]
- CTRG_05075: predicted protein [K07973]
- CTRG_03200: conserved hypothetical protein [K19838]
- CTRG_05313: hypothetical protein [K11236]
- CTRG_03158: cell division control protein 42 [K04393]
- CTRG_00241: conserved hypothetical protein [K19839]
- CTRG_00163: predicted protein [K19840]
- CTRG_00185: hypothetical protein [K11237]
- CTRG_05444: serine/threonine-protein kinase STE20 [K04409; EC 2.7.11.1]
- CTRG_03317: serine/threonine-protein kinase CLA4 [K19833; EC 2.7.11.1]
- CTRG_03570: conserved hypothetical protein [K11238]
- CTRG_01284: hypothetical protein [K11228; EC 2.7.11.25]
- CTRG_02391: hypothetical protein [K19841]
- CTRG_00710: protein kinase byr1 [K11226; EC 2.7.12.2]
- CTRG_03810: extracellular signal-regulated kinase 1 [K04371; EC 2.7.11.24]
- CTRG_00659: mitogen-activated protein kinase [K04371; EC 2.7.11.24]
- CTRG_05820: predicted protein [K19806; EC 3.1.3.48]
- CTRG_03358: hypothetical protein [K11240; EC 3.1.3.48]
- CTRG_04159: transcription factor CPH1 [K11215]
- CTRG_04896: conserved hypothetical protein [K12412]
- CTRG_03483: predicted protein [K11243]
- CTRG_04938: predicted protein [K06652]
- CTRG_00650: cell division control protein 28 [K04563; EC 2.7.11.22]
- CTRG_02322: predicted protein [K11244]
- CTRG_02786: predicted protein [K11244]
- CTRG_01178: conserved hypothetical protein [K19842]
- CTRG_04710: conserved hypothetical protein [K19843]
- CTRG_03116: hypothetical protein [K00888; EC 2.7.1.67]
- CTRG_02191: conserved hypothetical protein [K00889; EC 2.7.1.68]
- CTRG_00817: protein RHO1 [K04513]
- CTRG_04965: conserved hypothetical protein [K19844]
- CTRG_04949: conserved hypothetical protein [K19845]
- CTRG_01075: predicted protein [K17971]
- CTRG_02299: hypothetical protein [K02677; EC 2.7.11.13]
- CTRG_03523: hypothetical protein [K06276; EC 2.7.11.1]
- CTRG_03004: conserved hypothetical protein [K06276; EC 2.7.11.1]
- CTRG_05218: hypothetical protein [K11229; EC 2.7.11.25]
- CTRG_01530: hypothetical protein [K08294; EC 2.7.12.2]
- CTRG_03552: hypothetical protein [K19846]
- CTRG_01071: mitogen-activated protein kinase MKC1 [K04464; EC 2.7.11.24]
- CTRG_00027: conserved hypothetical protein [K09265]
- CTRG_04660: 1,3-beta-glucan synthase component GLS1 [K00706; EC 2.4.1.34]
- CTRG_04661: 1,3-beta-glucan synthase component GLS1 [K00706; EC 2.4.1.34]
- CTRG_00996: 1,3-beta-glucan synthase component bgs2 [K00706; EC 2.4.1.34]
- CTRG_04806: hypothetical protein [K00706; EC 2.4.1.34]
- CTRG_01860: conserved hypothetical protein [K15174]
- CTRG_04585: hypothetical protein [K06649]
- CTRG_03219: hypothetical protein [K06648]
- CTRG_05505: predicted protein [K02555; EC 3.1.3.48]
- CTRG_01233: G2/mitotic-specific cyclin CYB1 [K23469]
- CTRG_03272: hypothetical protein [K11246]
- CTRG_03173: predicted protein [K19850]
- CTRG_00987: hypothetical protein [K11231; EC 2.7.13.3]
- CTRG_05488: hypothetical protein [K11232]
- CTRG_03669: hypothetical protein [K11233]
- CTRG_02206: conserved hypothetical protein [K11230; EC 2.7.11.25]
- CTRG_02256: protein kinase wis1 [K11227; EC 2.7.12.2]
- CTRG_01181: mitogen-activated protein kinase HOG1 [K04441; EC 2.7.11.24]
- CTRG_03495: hypothetical protein [K19704; EC 3.1.3.16]
- CTRG_04439: conserved hypothetical protein [K19815]
- CTRG_02898: glycerol-3-phosphate dehydrogenase [K00006; EC 1.1.1.8]
- CTRG_02011: glycerol-3-phosphate dehydrogenase [K00006; EC 1.1.1.8]
- CTRG_03253: predicted protein [K09468]
- CTRG_04203: peroxisomal catalase [K03781; EC 1.11.1.6]
- CTRG_04352: predicted protein [K09051]
- CTRG_05402: hypothetical protein [K17741; EC 1.1.1.283]
- CTRG_01907: hypothetical protein [K17741; EC 1.1.1.283]
- CTRG_04880: predicted protein [K17741; EC 1.1.1.283]
- CTRG_05017: predicted protein [K17741; EC 1.1.1.283]
- CTRG_01788: hypothetical protein [K17741; EC 1.1.1.283]
- CTRG_01555: hypothetical protein [K17741; EC 1.1.1.283]
- CTRG_01886: hypothetical protein [K17741; EC 1.1.1.283]
- CTRG_01888: hypothetical protein [K17741; EC 1.1.1.283]
- CTRG_00858: conserved hypothetical protein [K17741; EC 1.1.1.283]
- CTRG_01539: hypothetical protein [K17741; EC 1.1.1.283]
- CTRG_01889: hypothetical protein [K17741; EC 1.1.1.283]
- CTRG_05974: hypothetical protein [K02515; EC 2.7.11.-]
- CTRG_03357: conserved hypothetical protein [K03114; EC 2.7.11.1]
- CTRG_04785: protein BMH2 [K06630]
- CTRG_00530: predicted protein [K19816]
- CTRG_02294: hypothetical protein [K09448]
